# Cell cycle organisation > DNA replication > preinitiation > MCM replicative DNA helicase complex > associated component ETG1

Organism: Triticum aestivum
Source: MapMan bin assignment (PLAZA 5.0)

Genes assigned to this bin (3):
- LOC123060303 (mini-chromosome maintenance complex-binding protein)
- LOC123068815 (mini-chromosome maintenance complex-binding protein)
- LOC123077315 (mini-chromosome maintenance complex-binding protein)

Identifier: 13.2.1.2.7
Parent bin: Cell cycle organisation > DNA replication > preinitiation > MCM replicative DNA helicase complex
